Transport, Outer Membrane Porin in Bacillus litoralis C44
Subsystem of EMBL GEMs Bacillus litoralis C44, a genome-scale metabolic model of Bacillus litoralis C44. It holds 76 reactions and 2 genes.
The model file names no subsystems; reactions are grouped by the subsystem or pathway that their identifiers have in BiGG, VMH, KEGG or MetaCyc, so a group may be only a fragment of its pathway.

- L-alanine-D-glutamate-meso-2,6-diaminoheptanedioate [extracellular space] <-> L-alanine-D-glutamate-meso-2,6-diaminoheptanedioate [periplasm]. LalaDgluMdap (tripeptide) transport via diffusion (extracellular to periplasm), no gene assigned.
- L-alanine-D-glutamate-meso-2,6-diaminoheptanedioate-D-alanine [extracellular space] <-> L-alanine-D-glutamate-meso-2,6-diaminoheptanedioate-D-alanine [periplasm]. LalaDgluMdapDala (pentapeptide) transport via diffusion (extracellular to periplasm), no gene assigned.
- Acetate [extracellular space] <-> Acetate [periplasm]. Acetate transport via diffusion (extracellular to periplasm), encoded by WP_066331030.1.
- Agmatine [extracellular space] <-> Agmatine [periplasm]. Agmatine transport via diffusion (extracellular to periplasm), no gene assigned.
- N-Acetyl-D-glucosamine(anhydrous)N-Acetylmuramic acid [extracellular space] <-> N-Acetyl-D-glucosamine(anhydrous)N-Acetylmuramic acid [periplasm]. GlcNAc-anhMurNAc transport via diffusion (extracellular to periplasm), no gene assigned.
- L-Arginine [extracellular space] <-> L-Arginine [periplasm]. L-arginine transport via diffusion (extracellular to periplasm), no gene assigned.
- L-Aspartate [extracellular space] <-> L-Aspartate [periplasm]. L-aspartate transport via diffusion (extracellular to periplasm), no gene assigned.
- Butanesulfonate [extracellular space] <-> Butanesulfonate [periplasm]. Butanesulfonate transport via diffusion (extracellular to periplasm), encoded by WP_066331030.1.
- Butyrate (n-C4:0) [extracellular space] <-> Butyrate (n-C4:0) [periplasm]. Butyrate transport via diffusion (extracellular to periplasm), encoded by WP_066331030.1.
- Calcium [extracellular space] <-> Calcium [periplasm]. Calcium (Ca+2) transport via diffusion (extracellular to periplasm) (EC 3.6.3.8), encoded by WP_066331030.1.
- Cadmium [extracellular space] <-> Cadmium [periplasm]. Cadmium (Cd+2) transport via diffusion (extracellular to periplasm), encoded by WP_066331030.1.
- Citrate [extracellular space] <-> Citrate [periplasm]. Citrate transport via diffusion (extracellular to periplasm), no gene assigned.
- Cellobiose [extracellular space] <-> Cellobiose [periplasm]. Cellobiose transport transport via diffusion extracellular to periplasm, encoded by WP_066333009.1.
- Cellobiose [periplasm] -> Cellobiose [cytosol]. Cellobiose transport via permease, no gene assigned.
- Chloride [extracellular space] <-> Chloride [periplasm]. Chloride (Cl-1) transport via diffusion (extracellular to periplasm), encoded by WP_066331030.1.
- CO2 [extracellular space] <-> CO2 [periplasm]. CO2 transport via diffusion (extracellular to periplasm), encoded by WP_066331030.1.
- Co2+ [extracellular space] <-> Co2+ [periplasm]. Cobalt (Co+2) transport via diffusion (extracellular to periplasm), encoded by WP_066331030.1.
- Cu2+ [extracellular space] <-> Cu2+ [periplasm]. Copper (Cu+2) transport via diffusion (extracellular to periplasm), encoded by WP_066331030.1.
- L-Cysteine [extracellular space] <-> L-Cysteine [periplasm]. L-cysteine transport via diffusion (extracellular to periplasm), no gene assigned.
- D-Alanine [extracellular space] <-> D-Alanine [periplasm]. D-Alanine transport via diffusion (extracellular to periplasm), no gene assigned.
- D Arabinose [extracellular space] <-> D Arabinose [periplasm]. D-arabinose transport via diffusion (extracellular to periplasm), encoded by WP_066333009.1.
- Ethanesulfonate [extracellular space] <-> Ethanesulfonate [periplasm]. Ethanesulfonate transport via diffusion (extracellular to periplasm), encoded by WP_066331030.1.
- Ethanol [extracellular space] <-> Ethanol [periplasm]. Ethanol transport via diffusion (extracellular to periplasm), encoded by WP_066331030.1.
- Fe2+ [extracellular space] <-> Fe2+ [periplasm]. Iron (II) transport via diffusion (extracellular to periplasm), encoded by WP_066331030.1.
- Formate [extracellular space] <-> Formate [periplasm]. Formate transport via diffusion (extracellular to periplasm), encoded by WP_066331030.1.
- D-Fructose [extracellular space] <-> D-Fructose [periplasm]. D-fructose transport via diffusion (extracellular to periplasm), no gene assigned.
- Fumarate [extracellular space] <-> Fumarate [periplasm]. Fumarate transport via diffusion (extracellular to periplasm), no gene assigned.
- Sn-Glycero-3-phosphoethanolamine [extracellular space] <-> Sn-Glycero-3-phosphoethanolamine [periplasm]. Glycero-3-phosphoethanolamine transport via diffusion (extracellular to periplasm), no gene assigned.
- L-Galactonate [extracellular space] <-> L-Galactonate [periplasm]. L-galactonate transport via diffusion (extracellular to periplasm), no gene assigned.
- D-Glucuronate [extracellular space] <-> D-Glucuronate [periplasm]. D-glucuronat transport via diffusion (extracellular to periplasm), encoded by WP_066331030.1.
- Glycerol [extracellular space] <-> Glycerol [periplasm]. Glycerol transport via diffusion (extracellular to periplasm), encoded by WP_066331030.1.
- H2O [extracellular space] <-> H2O [periplasm]. H2O transport via diffusion (extracellular to periplasm), encoded by WP_066331030.1 (can also be spontaneous).
- H2 [extracellular space] <-> H2 [periplasm]. Hydrogen transport via diffusion (extracellular to periplasm), encoded by WP_066331030.1.
- Hg2+ [extracellular space] <-> Hg2+ [periplasm]. Mercury (Hg+2) transport via diffusion (extracellular to periplasm), no gene assigned.
- H+ [extracellular space] <-> H+ [periplasm]. Proton transport via diffusion (extracellular to periplasm), encoded by WP_066331030.1.
- Hexanoate (n-C6:0) [extracellular space] <-> Hexanoate (n-C6:0) [periplasm]. Hexanoate transport via diffusion (extracellular to periplasm), no gene assigned.
- Hypoxanthine [extracellular space] <-> Hypoxanthine [periplasm]. Hypoxanthine transport via diffusion (extracellular to periplasm), encoded by WP_066331030.1.
- Isocitrate [extracellular space] <-> Isocitrate [periplasm]. Citrate transport via diffusion extracellular to periplasm, no gene assigned.
- L-Isoleucine [extracellular space] <-> L-Isoleucine [periplasm]. L-isoleucine transport via diffusion (extracellular to periplasm), encoded by WP_066331030.1.
- Myo-Inositol [extracellular space] <-> Myo-Inositol [periplasm]. Inositol transport via diffusion (extracellular to periplasm), no gene assigned.
- Isethionic acid [extracellular space] <-> Isethionic acid [periplasm]. Isethionate transport via diffusion (extracellular to periplasm), encoded by WP_066331030.1.
- Potassium [extracellular space] <-> Potassium [periplasm]. Potassium transport via diffusion (extracellular to periplasm), encoded by WP_066331030.1.
- L-alanine-L-glutamate [extracellular space] <-> L-alanine-L-glutamate [periplasm]. L-alanyl-L-glutamate transport via diffusion (extracellular to periplasm), no gene assigned.
- L-Leucine [extracellular space] <-> L-Leucine [periplasm]. L-leucine transport via diffusion (extracellular to periplasm), encoded by WP_066331030.1.
- L-Lysine [extracellular space] <-> L-Lysine [periplasm]. L-lysine transport via diffusion (extracellular to periplasm), encoded by WP_066331030.1.
- L-Malate [extracellular space] <-> L-Malate [periplasm]. Malate transport via diffusion (extracellular to periplasm), no gene assigned.
- Methanol [extracellular space] <-> Methanol [periplasm]. Methanol transport via diffusion (extracellular to periplasm), encoded by WP_066331030.1.
- Magnesium [extracellular space] <-> Magnesium [periplasm]. Magnesium (Mg+2) transport via diffusion (extracellular to periplasm), encoded by WP_066331030.1.
- Mn2+ [extracellular space] <-> Mn2+ [periplasm]. Manganese (Mn+2) transport via diffusion (extracellular to periplasm), encoded by WP_066331030.1.
- Molybdate [extracellular space] <-> Molybdate [periplasm]. Molybdate transport via diffusion (extracellular to periplasm), encoded by WP_066331030.1.
- Methanesulfonate [extracellular space] <-> Methanesulfonate [periplasm]. Methanesulfonate transport via diffusion (extracellular to periplasm), encoded by WP_066331030.1.
- Sodium [extracellular space] <-> Sodium [periplasm]. Sodium transport via diffusion (extracellular to periplasm), encoded by WP_066331030.1.
- Ammonium [extracellular space] <-> Ammonium [periplasm]. Ammonia transport via diffusion (extracellular to periplasm), encoded by WP_066331030.1 (can also be spontaneous).
- Nickel [extracellular space] <-> Nickel [periplasm]. Nickel transport via diffusion (extracellular to periplasm), encoded by WP_066331030.1.
- Nitrite [extracellular space] <-> Nitrite [periplasm]. Nitrite transport via diffusion (extracellular to periplasm), encoded by WP_066331030.1.
- Nitrate [extracellular space] <-> Nitrate [periplasm]. Nitrate transport via diffusion (extracellular to periplasm), encoded by WP_066331030.1.
- Orotate [extracellular space] <-> Orotate [periplasm]. Orotate transport via diffusion (extracellular to periplasm), no gene assigned.
- Phosphate [extracellular space] <-> Phosphate [periplasm]. Phosphate transport via diffusion (extracellular to periplasm), encoded by WP_066331030.1.
- (R)-Pantothenate [extracellular space] <-> (R)-Pantothenate [periplasm]. Pantothenate transport via diffusion (extracellular to periplasm), no gene assigned.
- Propionate (n-C3:0) [extracellular space] <-> Propionate (n-C3:0) [periplasm]. Propionate transport via diffusion, encoded by WP_066331030.1.
- L-Prolinylglycine [extracellular space] <-> L-Prolinylglycine [periplasm]. L-Prolinylglycine transport via diffusion (extracellular to periplasm), no gene assigned.
- L-Proline [extracellular space] <-> L-Proline [periplasm]. L-proline transport via diffusion (extracellular to periplasm), no gene assigned.
- Psicoselysine [extracellular space] <-> Psicoselysine [periplasm]. Psicoselysine transporter via diffusion (extracellular), no gene assigned.
- Pyruvate [extracellular space] <-> Pyruvate [periplasm]. Pyruvate transport via diffusion (extracellular to periplasm), encoded by WP_066331030.1.
- Raffinose [extracellular space] <-> Raffinose [periplasm]. Raffinose transport transport via diffusion extracellular to periplasm, encoded by WP_066333009.1.
- D-Ribose [extracellular space] <-> D-Ribose [periplasm]. Ribose transport via diffusion (extracellular to periplasm), no gene assigned.
- Salicin [extracellular space] <-> Salicin [periplasm]. Salicin transport transport via diffusion extracellular to periplasm, encoded by WP_066333009.1.
- L-Serine [extracellular space] <-> L-Serine [periplasm]. L-serine transport via diffusion (extracellular to periplasm), no gene assigned.
- Sulfate [extracellular space] <-> Sulfate [periplasm]. Sulfate transport via diffusion (extracellular to periplasm), encoded by WP_066331030.1.
- Sulfoacetate [extracellular space] <-> Sulfoacetate [periplasm]. Sulfoaceate transport via diffusion (extracellular to periplasm), encoded by WP_066331030.1.
- Taurine [extracellular space] <-> Taurine [periplasm]. Taurine transport via diffusion (extracellular to periplasm), encoded by WP_066331030.1.
- UMP [extracellular space] <-> UMP [periplasm]. UMP transport via diffusion (extracellular to periplasm), no gene assigned.
- L-Valine [extracellular space] <-> L-Valine [periplasm]. L-valine transport via diffusion (extracellular to periplasm), encoded by WP_066331030.1.
- D-Xylose [extracellular space] <-> D-Xylose [periplasm]. D-xylose transport via diffusion (extracellular to periplasm), no gene assigned.
- L-Xylulose [extracellular space] <-> L-Xylulose [periplasm]. L-xylulose transport via diffusion (extracellular to periplasm), no gene assigned.
- Zinc [extracellular space] <-> Zinc [periplasm]. Zinc (Zn+2) transport via diffusion (extracellular to periplasm), encoded by WP_066331030.1.

Genes: WP_066331030.1, WP_066333009.1